Tricarboxylic acid cycle in Thermomonas fusca

Class: Carbohydrate metabolism. Proteins placed by automatic annotation (unreviewed entries).

Sub-pathway: isocitrate from oxaloacetate
Step 1 of 2: citrate synthase (unknown stereospecificity) (EC 2.3.3.16); citrate (Si)-synthase (EC 2.3.3.1). Genes: E5S66_03310 (A0A5R9PHV0)
  oxaloacetate + acetyl-CoA + H2O = citrate + CoA + H(+) [RHEA:16845]
Step 1 of 2: citrate synthase (unknown stereospecificity) (EC 2.3.3.16); citrate (Si)-synthase (EC 2.3.3.1); 2-methylcitrate synthase (EC 2.3.3.5). Genes: prpC (E5S66_09330, A0A5R9PG36)
  oxaloacetate + acetyl-CoA + H2O = citrate + CoA + H(+) [RHEA:16845]
  propanoyl-CoA + oxaloacetate + H2O = (2S,3S)-2-methylcitrate + CoA + H(+) [RHEA:23780]
Step 2 of 2: aconitate hydratase (EC 4.2.1.3). Genes: acnA (E5S66_10585, A0A5R9PDR6)
  citrate = D-threo-isocitrate [RHEA:10336]
Step 2 of 2: aconitate hydratase (EC 4.2.1.3); 2-methylisocitrate dehydratase (EC 4.2.1.99). Genes: acnB (E5S66_10605, A0A5R9PFJ4)
  citrate = D-threo-isocitrate [RHEA:10336]
  (2S,3R)-3-hydroxybutane-1,2,3-tricarboxylate = 2-methyl-cis-aconitate + H2O [RHEA:17941]

Sub-pathway: succinate from succinyl-CoA (ligase route)
Step 1 of 1: succinate--CoA ligase (ADP-forming) (EC 6.2.1.5); succinate--CoA ligase (GDP-forming) (EC 6.2.1.4). Genes: sucD (E5S66_11780, A0A5R9PBN5), sucC (E5S66_11785, A0A5R9PCE9)
  succinate + ATP + CoA = succinyl-CoA + ADP + phosphate [RHEA:17661]
  GTP + succinate + CoA = succinyl-CoA + GDP + phosphate [RHEA:22120]

Sub-pathway: fumarate from succinate (eukaryal route)
Step 1 of 1: succinate dehydrogenase (EC 1.3.5.1). Genes: E5S66_10205 (A0A5R9PCR9)
  a quinone + succinate = fumarate + a quinol [RHEA:40523]

Sub-pathway: (S)-malate from fumarate
Step 1 of 1: fumarate hydratase (EC 4.2.1.2). Genes: fumC (E5S66_06595, A0A5R9PGI6)
  (S)-malate = fumarate + H2O [RHEA:12460]

Not placed at a step:
Other members. Genes: sdhD (E5S66_10200, A0A5R9PEY6)
